Target: Snrpb2
Organism: Mus musculus (translated from human by orthology)
Evidence: text mining, prediction, high-throughput screens or automatic expansion of pathway diagrams; not curated as such by hand
Identifier: Q9CQI7
Protein name: U2 small nuclear ribonucleoprotein B''

Text-mined or predicted regulation:
1. Transcription factors without a cited paper, each regulates transcription of Snrpb2: Cebpa, Egr1, Ets1, Foxa1, Hnf4a, Mitf, Tfap2c, Tp53 [PAZAR, DoRothEA confidence D]; Elf1, Nr2c2, Srf [ENCODE-proximal]; Elf5 [JASPAR, ReMap, DoRothEA confidence C]; Elk1 [ReMap, DoRothEA confidence D]